Organism: Spirodela polyrhiza
Source: MapMan bin assignment (PLAZA 5.0)

Genes assigned to this bin (1):
- Spipo1G0027800

MapMan bin: Vesicle trafficking > post-Golgi trafficking > target membrane fusion > regulation > regulatory ATPase (NSF/SEC18)
Identifier: 22.3.5.2.4
Parent bin: Vesicle trafficking > post-Golgi trafficking > target membrane fusion > regulation
